One subsystem of EMBL GEMs Ventosimonas gracilis CV58, a genome-scale metabolic model of Ventosimonas gracilis CV58: 37 reactions and 23 genes.
The model file names no subsystems; reactions are grouped by the subsystem or pathway that their identifiers have in BiGG, VMH, KEGG or MetaCyc, so a group may be only a fragment of its pathway.

- Butanoyl-CoA + FAD <-> Crotonoyl-CoA + FADH2 in the cytosol. Acyl-CoA dehydrogenase (butanoyl-CoA) (EC 1.3.99.3), encoded by WP_068389333.1 or WP_068390517.1 or WP_068390519.1 or WP_068392334.1.
- (S)-3-Hydroxybutanoyl-CoA <-> Crotonoyl-CoA + H2O in the cytosol. 3-hydroxyacyl-CoA dehydratase (3-hydroxybutanoyl-CoA) (EC 4.2.1.55), encoded by WP_068390858.1 or WP_068391713.1 or WP_068392331.1.
- FAD + Hexanoyl-CoA (n-C6:0CoA) <-> FADH2 + Trans-Hex-2-enoyl-CoA in the cytosol. Acyl-CoA dehydrogenase (hexanoyl-CoA) (EC 1.3.99.3), encoded by WP_068389333.1 or WP_068390517.1 or WP_068390519.1 or WP_068392334.1.
- (S)-3-Hydroxyhexanoyl-CoA <-> H2O + Trans-Hex-2-enoyl-CoA in the cytosol. 3-hydroxyacyl-CoA dehydratase (3-hydroxyhexanoyl-CoA) (EC 4.2.1.74), encoded by WP_068390858.1 or WP_068391713.1 or WP_068392331.1.
- FAD + Octanoyl-CoA (n-C8:0CoA) <-> FADH2 + Trans-Oct-2-enoyl-CoA in the cytosol. Acyl-CoA dehydrogenase (octanoyl-CoA) (EC 1.3.99.3), encoded by WP_068390517.1 or WP_068390519.1 or WP_068392334.1.
- (S)-3-Hydroxyoctanoyl-CoA <-> H2O + Trans-Oct-2-enoyl-CoA in the cytosol. 3-hydroxyacyl-CoA dehydratase (3-hydroxyoctanoyl-CoA) (EC 4.2.1.74), encoded by WP_068390858.1 or WP_068391713.1 or WP_068392331.1.
- Decanoyl-CoA (n-C10:0CoA) + FAD <-> Trans-Dec-2-enoyl-CoA + FADH2 in the cytosol. Acyl-CoA dehydrogenase (decanoyl-CoA) (EC 1.3.99.3), encoded by WP_068390517.1 or WP_068390519.1 or WP_068392334.1.
- (S)-3-Hydroxydecanoyl-CoA <-> Trans-Dec-2-enoyl-CoA + H2O in the cytosol. 3-hydroxyacyl-CoA dehydratase (3-hydroxydecanoyl-CoA) (EC 4.2.1.74), encoded by WP_068390858.1 or WP_068391713.1 or WP_068392331.1.
- Dodecanoyl-CoA (n-C12:0CoA) + FAD -> Trans-Dodec-2-enoyl-CoA + FADH2 in the cytosol. Acyl-CoA dehydrogenase (dodecanoyl-CoA) (EC 1.3.99.3), encoded by WP_068390517.1 or WP_068390519.1 or WP_068392334.1.
- (S)-3-Hydroxydodecanoyl-CoA <-> Trans-Dodec-2-enoyl-CoA + H2O in the cytosol. 3-hydroxyacyl-CoA dehydratase (3-hydroxydodecanoyl-CoA) (EC 4.2.1.74), encoded by WP_068390858.1 or WP_068391713.1 or WP_068392331.1.
- FAD + Tetradecanoyl-CoA (n-C14:0CoA) <-> FADH2 + Trans-Tetradec-2-enoyl-CoA in the cytosol. Acyl-CoA dehydrogenase (tetradecanoyl-CoA) (EC 1.3.99.3), encoded by WP_068390517.1 or WP_068390519.1 or WP_068392334.1.
- Tetradecenoyl-CoA (n-C14:1CoA) <-> Trans-Tetradec-2-enoyl-CoA in the cytosol. 3-cis-2-trans-enoyl-CoA isomerase (EC 5.3.3.8), encoded by WP_068390858.1 or WP_068392331.1 or WP_068393341.1.
- (S)-3-Hydroxytetradecanoyl-CoA <-> H2O + Trans-Tetradec-2-enoyl-CoA in the cytosol. 3-hydroxyacyl-CoA dehydratase (3-hydroxytetradecanoyl-CoA) (EC 4.2.1.74), encoded by WP_068390858.1 or WP_068391713.1 or WP_068392331.1.
- FAD + Stearoyl-CoA (n-C18:0CoA) <-> FADH2 + Trans-Octadec-2-enoyl-CoA in the cytosol. Acyl-CoA dehydrogenase (octadecanoyl-CoA), encoded by WP_068390517.1 or WP_068390519.1 or WP_068392334.1.
- Octadecenoyl-CoA (n-C18:1CoA) <-> Trans-Octadec-2-enoyl-CoA in the cytosol. 3-cis-2-trans-enoyl-CoA isomerase (EC 5.3.3.8), encoded by WP_068390858.1 or WP_068392331.1 or WP_068393341.1.
- (S)-3-Hydroxyoctadecanoyl-CoA <-> H2O + Trans-Octadec-2-enoyl-CoA in the cytosol. 3-hydroxyacyl-CoA dehydratase (3-hydroxyoctadecanoyl-CoA) (EC 4.2.1.134), encoded by WP_068390858.1 or WP_068392331.1.
- Hexadecenoyl-CoA (n-C16:1CoA) <-> Trans-Hexadec-2-enoyl-CoA in the cytosol. 3-cis-2-trans-enoyl-CoA isomerase (EC 5.3.3.8), encoded by WP_068390858.1 or WP_068392331.1 or WP_068393341.1.
- FAD + Palmitoyl-CoA (n-C16:0CoA) <-> FADH2 + Trans-Hexadec-2-enoyl-CoA in the cytosol. Acyl-CoA dehydrogenase (hexadecanoyl-CoA) (EC 1.3.99.3), encoded by WP_068390517.1 or WP_068390519.1 or WP_068392334.1.
- (S)-3-Hydroxyhexadecanoyl-CoA <-> H2O + Trans-Hexadec-2-enoyl-CoA in the cytosol. 3-hydroxyacyl-CoA dehydratase (3-hydroxyhexadecanoyl-CoA) (EC 4.2.1.74), encoded by WP_068390858.1 or WP_068391713.1 or WP_068392331.1.
- (S)-3-Hydroxybutanoyl-CoA + NAD+ -> Acetoacetyl-CoA + H+ + NADH in the cytosol. 3-hydroxyacyl-CoA dehydrogenase (acetoacetyl-CoA) (EC 1.1.1.35), encoded by WP_068391713.1 or WP_068393341.1.
- 2 Acetyl-CoA <-> Acetoacetyl-CoA + CoA in the cytosol. Acetyl-CoA C-acetyltransferase (EC 2.3.1.9), encoded by WP_068387066.1.
- Acetoacetyl-CoA + CoA -> 2 Acetyl-CoA in the cytosol. 3-ketoacyl-CoA thiolase (EC 2.3.1.9), encoded by WP_068391710.1 or WP_068393380.1.
- 3-Oxooctadecanoyl-CoA + CoA <-> Acetyl-CoA + Palmitoyl-CoA (n-C16:0CoA) in the cytosol. Acetyl-CoA acyltransferase (hexadecanoyl-CoA), (r), no gene assigned.
- Acetyl-CoA + ATP + Bicarbonate -> ADP + H+ + Malonyl-CoA + Phosphate in the cytosol. Acetyl-CoA carboxylase (EC 6.4.1.2), encoded by WP_068387567.1 and WP_068392850.1 and WP_068393043.1 and WP_068393046.1.
- Acyl carrier protein + Malonyl-CoA <-> CoA + Malonyl-[acyl-carrier protein] in the cytosol. Malonyl-CoA-ACP transacylase (EC 2.3.1.86), encoded by WP_068391882.1.
- Acetyl-ACP + H+ + Malonyl-[acyl-carrier protein] -> Acyl carrier protein + Acetoacetyl-ACP + CO2 in the cytosol. Beta-ketoacyl-ACP synthase (EC 2.3.1.86), encoded by WP_068386775.1 or WP_068391774.1 or WP_068391784.1 or WP_068392215.1 or WP_068393390.1.
- Acyl carrier protein + Acetyl-CoA <-> Acetyl-ACP + CoA in the cytosol. Acetyl-CoA ACP transacylase (EC 2.3.1.86), encoded by WP_068386775.1 or WP_068391774.1 or WP_068391784.1 or WP_068392215.1 or WP_068393390.1 or (WP_068391886.1 and WP_068392215.1).
- Acetyl-CoA + H+ + Malonyl-[acyl-carrier protein] -> Acetoacetyl-ACP + CO2 + CoA in the cytosol. Beta-ketoacyl-ACP synthase (2) (EC 2.3.1.180), encoded by WP_068391774.1 or WP_068391784.1 or WP_068392215.1.
- Dodecanoyl-ACP (n-C12:0ACP) + 2 H+ + Malonyl-[acyl-carrier protein] + NADPH -> (R)-3-Hydroxytetradecanoyl-[acyl-carrier protein] + Acyl carrier protein + CO2 + NADP+ in the cytosol. 3-hydroxy-myristoyl-ACP synthesis, encoded by WP_068386456.1 and WP_068391774.1.
- H+ + Malonyl-[acyl-carrier protein] -> Acetyl-ACP + CO2 in the cytosol. Malonyl-ACP decarboxylase (EC 4.1.1.87), encoded by WP_068391774.1 or WP_068391784.1 or WP_068392215.1 or WP_068393390.1.
- (S)-3-Hydroxyhexanoyl-CoA + NAD+ -> 3-Oxohexanoyl-CoA + H+ + NADH in the cytosol. 3-hydroxyacyl-CoA dehydrogenase (3-oxohexanoyl-CoA) (EC 1.1.1.35), encoded by WP_068391713.1 or WP_068393341.1.
- (S)-3-Hydroxyoctanoyl-CoA + NAD+ -> 3-Oxooctanoyl-CoA + H+ + NADH in the cytosol. 3-hydroxyacyl-CoA dehydrogenase (3-oxooctanoyl-CoA) (EC 1.1.1.35), encoded by WP_068391713.1 or WP_068393341.1.
- (S)-3-Hydroxydecanoyl-CoA + NAD+ -> 3-Oxodecanoyl-CoA + H+ + NADH in the cytosol. 3-hydroxyacyl-CoA dehydrogenase (3-oxodecanoyl-CoA) (EC 1.1.1.35), encoded by WP_068391713.1 or WP_068393341.1.
- (S)-3-Hydroxydodecanoyl-CoA + NAD+ -> 3-Oxododecanoyl-CoA + H+ + NADH in the cytosol. 3-hydroxyacyl-CoA dehydrogenase (3-oxododecanoyl-CoA) (EC 1.1.1.35), encoded by WP_068391713.1 or WP_068393341.1.
- (S)-3-Hydroxytetradecanoyl-CoA + NAD+ -> 3-Oxotetradecanoyl-CoA + H+ + NADH in the cytosol. 3-hydroxyacyl-CoA dehydrogenase (3-oxotetradecanoyl-CoA) (EC 1.1.1.35), encoded by WP_068391713.1 or WP_068393341.1.
- (S)-3-Hydroxyhexadecanoyl-CoA + NAD+ -> 3-Oxohexadecanoyl-CoA + H+ + NADH in the cytosol. 3-hydroxyacyl-CoA dehydrogenase (3-oxohexadecanoyl-CoA) (EC 1.1.1.35), encoded by WP_068391713.1 or WP_068393341.1.
- (S)-3-Hydroxyoctadecanoyl-CoA + NAD+ -> 3-Oxooctadecanoyl-CoA + H+ + NADH in the cytosol. 3-hydroxyacyl-CoA dehydrogenase (3-oxooctadecanoyl-CoA) (EC 1.1.1.35), encoded by WP_068393341.1.

Genes: WP_068387066.1, WP_068387567.1, WP_068392850.1, WP_068393043.1, WP_068393046.1, WP_068389333.1, WP_068390517.1, WP_068390519.1, WP_068392334.1, WP_068386775.1, WP_068391774.1, WP_068391784.1, WP_068392215.1, WP_068393390.1, WP_068391886.1, WP_068390858.1, WP_068392331.1, WP_068393341.1, WP_068391713.1, WP_068386456.1, WP_068391710.1, WP_068393380.1, WP_068391882.1

Subsystem: Membrane Lipid Metabolism